sorbitol degradation I

Organism: Zea mays
Source: MaizeCyc Gramene table (computationally predicted pathway/genome database)

Reactions in order:
1. D-sorbitol + NAD+ => keto-D-fructose + NADH + H+ (EC 1.1.1.14; RXN-7644)
   enzyme: L-iditol 2-dehydrogenase, encoded by GBWI-85607
2. keto-D-fructose => β-D-fructofuranose (RXN-14515; spontaneous)
3. β-D-fructofuranose + ATP => H+ + β-D-fructofuranose 6-phosphate + ADP (EC 2.7.1.4; FRUCTOKINASE-RXN)
   enzyme: Hexokinase, encoded by GBWI-63110, GBWI-63868, GBWI-75216, GBWI-76386, GBWI-76310, GBWI-56978
   enzyme: Ribokinase, encoded by GBWI-57192, GBWI-51191, GBWI-61019, GBWI-82607, GBWI-86759, GBWI-75765, GBWI-75522
   enzyme: Glucokinase, encoded by GBWI-56135

Genes (15): GBWI-85607, GBWI-63110, GBWI-57192, GBWI-63868, GBWI-51191, GBWI-61019, GBWI-56135, GBWI-75216, GBWI-76386, GBWI-82607, GBWI-76310, GBWI-86759, GBWI-75765, GBWI-56978, GBWI-75522

Identifier: PWY-4101
Synonyms: sorbitol utilization
Pathway class: Alditol Degradation
Evidence in the reference record: computational

Summary (from the reference record of this pathway):
General information: Sorbitol is a hexitol, one of several acyclic polyols or sugar alcohols found in higher plants. In Rosaceae plants, sorbitol is the main photoassimilate produced in the leaves from which it is translocated to sink tissues. Sorbitol synthesis shares a common hexose phosphate pool with sucrose synthesis, and it was recently shown in apple that synthesis pathways are not independent from one another as sucrose-phosphate synthase was shown to be inhibited by D-sorbitol 6-phosphate, an intermediate in sorbitol biosynthesis. The translocated sorbitol is 'unloaded' in fruit tissues and eventually converted to fructose via a NAD+-dependent sorbitol dehydrogenase which is a key enzyme for the metabolic utilization of sorbitol and plays an important role in supplying carbon during fruit development of those plants which use sorbitol as the main product of photosynthesis.
